Siroheme biosynthesis in Methanoregula formicica SMSP

Class: Porphyrin-containing compound metabolism. Proteins placed by automatic annotation (unreviewed entries).

Sub-pathway: sirohydrochlorin from precorrin-2
Step 1 of 1: precorrin-2 dehydrogenase (EC 1.3.1.76). Genes: Metfor_1848 (L0HGF6)
  precorrin-2 + NAD(+) = sirohydrochlorin + NADH + 2 H(+) [RHEA:15613]
